Organism: Natranaerobius thermophilus JWNM-WN-LF, genome GCF_000020005.1 (Clostridia); 9 of 12 orthologous groups of one pathway present.

- CpaA, Flp/Tad pilus assembly peptidase CpaA/TadV (COG4960): NTHER_RS11775 (WP_012448736.1, 145 aa)
- CpaB, Flp/Tad pilus assembly protein CpaB/RcpC (COG3745): NTHER_RS11760 (WP_012448733.1, 233 aa)
- CpaE, Flp/Tad pilus assembly ATPase CpaE/TadZ, contains N-terminal REC/TadZ_N domain (COG4963): NTHER_RS11755 (WP_012448732.1, 392 aa)
- CpaF, Flp/Tad pilus assembly ATPase CpaF/TadA (COG4962): NTHER_RS11750 (WP_012448731.1, 677 aa)
- Flp, Flp/Tad pilus pilin protein Flp (COG3847): NTHER_RS11785 (WP_012448738.1, 69 aa)
- TadB, Flp/Tad pilus assembly platform protein TadB (COG4965): NTHER_RS11745 (WP_052291980.1, 255 aa), NTHER_RS15365 (WP_052291979.1, 60 aa)
- TadC, Flp/Tad pilus assembly platform protein TadC (COG2064): NTHER_RS11740 (WP_012448730.1, 317 aa)
- TadD, Flp/Tad pilus assembly pilotin TadD, contains TPR repeats (COG5010): NTHER_RS01390 (WP_012446739.1, 239 aa), NTHER_RS14755 (WP_012449299.1, 190 aa)
- TadE, Flp/Tad pilus assembly protein TadE/TadG (TadG includes C-terminal von Willebrand factor A (vWFA) domain) (COG4961): NTHER_RS11770 (WP_012448735.1, 144 aa)
Not found in this genome: CpaC (COG4964), RcpB (COG6008), TadF (COG6007)

Pathway or system: Flp/Tad pili.
